PpGpp biosynthesis in Planococcus versutus

Class: Purine metabolism. Proteins placed by automatic annotation (unreviewed entries).

Sub-pathway: ppGpp from GTP
Step 1 of 2: GTP diphosphokinase (EC 2.7.6.5). Genes: I858_000790 (A0A1B1RXE7)
  GTP + ATP = guanosine 3'-diphosphate 5'-triphosphate + AMP [RHEA:22088]

Not placed at a step:
Other members. Genes: I858_008390 (A0A1B1S1E7), I858_012360 (A0A1B1S3I6)
